One subsystem of Vibrio_splendidus_S51_bc46__testmultiplegenomes_RAST_fbamodel_SEED_model (TheMEMOLab/SalmonMicrobialGenomeAtlas_SMGA), a genome-scale metabolic model of Vibrio splendidus: 14 reactions and 16 genes.
The model file names no subsystems; reactions are grouped by the subsystem or pathway that their identifiers have in BiGG, VMH, KEGG or MetaCyc, so a group may be only a fragment of its pathway.

1. 5 6 7 8 tetrahydrobiopterin NAD plus oxidoreductase, EC 1.5.1.34, 1.6.99.7
   NADH + H+ + Dihydrobiopterin ⇌ NAD + Tetrahydrobiopterin  (cytosol_0)
   Genes: Vibrio_splendidus_S51_bc46__testmultiplegenomes.RAST.CDS.4301

2. 5 6 7 8 tetrahydrobiopterin NADP plus oxidoreductase, EC 1.5.1.34
   NADPH + H+ + Dihydrobiopterin ⇌ NADP + Tetrahydrobiopterin  (cytosol_0)
   Genes: Vibrio_splendidus_S51_bc46__testmultiplegenomes.RAST.CDS.4301

3. chorismate:L-glutamine aminotransferase, EC 2.6.1.85
   L-Glutamine + Chorismate ⇌ L-Glutamate + ADC  (cytosol_0)
   Genes: Vibrio_splendidus_S51_bc46__testmultiplegenomes.RAST.CDS.2906 or Vibrio_splendidus_S51_bc46__testmultiplegenomes.RAST.CDS.1253

4. 7,8-dihydropteroate:L-glutamate ligase (ADP-forming), EC 6.3.2.12, 6.3.2.17
   ATP + L-Glutamate + Dihydropteroate → ADP + Phosphate + H+ + Dihydrofolate  (cytosol_0)
   Genes: Vibrio_splendidus_S51_bc46__testmultiplegenomes.RAST.CDS.2268 and Vibrio_splendidus_S51_bc46__testmultiplegenomes.RAST.CDS.2268

5. 4-amino-4-deoxychorismate pyruvate-lyase, EC 4.1.3.38
   ADC → Pyruvate + H+ + ABEE  (cytosol_0)
   Genes: Vibrio_splendidus_S51_bc46__testmultiplegenomes.RAST.CDS.2158

6. 2 amino 4 hydroxy 6 hydroxymethyl 7 8 dihydropteridine diphosphate 4 aminobenzoate 2 amino 4 hydroxydihydropteridine 6 methenyltransferase, EC 2.5.1.15
   ABEE + 2-Amino-4-hydroxy-6-hydroxymethyl-7-8-dihydropteridinediphosphate → PPi + H+ + Dihydropteroate  (cytosol_0)
   Genes: Vibrio_splendidus_S51_bc46__testmultiplegenomes.RAST.CDS.2588 or (Vibrio_splendidus_S51_bc46__testmultiplegenomes.RAST.CDS.1301 or Vibrio_splendidus_S51_bc46__testmultiplegenomes.RAST.CDS.425 or Vibrio_splendidus_S51_bc46__testmultiplegenomes.RAST.CDS.2632)

7. 2 amino 4 hydroxy 6 hydroxymethyl 7 8 dihydropteridine 4 aminobenzoate 2 amino 4 hydroxydihydropteridine 6 methenyltransferase, EC 2.5.1.15
   ABEE + 6-hydroxymethyl dihydropterin ⇌ H2O + Dihydropteroate  (cytosol_0)
   Genes: Vibrio_splendidus_S51_bc46__testmultiplegenomes.RAST.CDS.2588 or (Vibrio_splendidus_S51_bc46__testmultiplegenomes.RAST.CDS.425 or Vibrio_splendidus_S51_bc46__testmultiplegenomes.RAST.CDS.2632 or Vibrio_splendidus_S51_bc46__testmultiplegenomes.RAST.CDS.1301)

8. GTP 8 9 hydrolase, EC 3.5.4.16
   H2O + GTP → Formamidopyrimidine nucleoside triphosphate  (cytosol_0)
   Genes: Vibrio_splendidus_S51_bc46__testmultiplegenomes.RAST.CDS.4791 or Vibrio_splendidus_S51_bc46__testmultiplegenomes.RAST.CDS.1299

9. formamidopyrimidine nucleoside triphosphate amidohydrolase, EC 3.5.4.16
   H2O + Formamidopyrimidine nucleoside triphosphate ⇌ Formate + H+ + 2,5-Diaminopyrimidine nucleoside triphosphate  (cytosol_0)
   Genes: Vibrio_splendidus_S51_bc46__testmultiplegenomes.RAST.CDS.1299 or Vibrio_splendidus_S51_bc46__testmultiplegenomes.RAST.CDS.4791

10. 2 5 Diaminopyrimidine nucleoside triphosphate mutase, EC 3.5.4.16
   2,5-Diaminopyrimidine nucleoside triphosphate ⇌ 2,5-Diamino-6-(5'-triphosphoryl-3',4'-trihydroxy-2'-oxopentyl)- amino-4-oxopyrimidine  (cytosol_0)
   Genes: Vibrio_splendidus_S51_bc46__testmultiplegenomes.RAST.CDS.4791 or Vibrio_splendidus_S51_bc46__testmultiplegenomes.RAST.CDS.1299

11. 2 Amino 4 hydroxy 6 erythro 1 2 3 trihydroxypropyl dihydropteridine triphosphate hydrolase, EC 3.5.4.16
   2,5-Diamino-6-(5'-triphosphoryl-3',4'-trihydroxy-2'-oxopentyl)- amino-4-oxopyrimidine → H2O + 7,8-Dihydroneopterin 3'-triphosphate  (cytosol_0)
   Genes: Vibrio_splendidus_S51_bc46__testmultiplegenomes.RAST.CDS.2322 or (Vibrio_splendidus_S51_bc46__testmultiplegenomes.RAST.CDS.4791 or Vibrio_splendidus_S51_bc46__testmultiplegenomes.RAST.CDS.1299)

12. 2 Amino 4 hydroxy 6 erythro 1 2 3 trihydroxypropyl dihydropteridine triphosphate phosphohydrolase alkaline optimum, EC 3.1.3.1
   3 H2O + 7,8-Dihydroneopterin 3'-triphosphate → 3 Phosphate + 3 H+ + Dihydroneopterin  (cytosol_0)
   Genes: Vibrio_splendidus_S51_bc46__testmultiplegenomes.RAST.CDS.4529 or Vibrio_splendidus_S51_bc46__testmultiplegenomes.RAST.CDS.2253 or Vibrio_splendidus_S51_bc46__testmultiplegenomes.RAST.CDS.3558

13. 2 amino 4 hydroxy 6 D erythro 1 2 3 trihydroxypropyl 7 8 dihydropteridine glycolaldehyde lyase, EC 4.1.2.25
   Dihydroneopterin ⇌ Glycolaldehyde + 6-hydroxymethyl dihydropterin  (cytosol_0)
   Genes: Vibrio_splendidus_S51_bc46__testmultiplegenomes.RAST.CDS.424

14. ATP 2 amino 4 hydroxy 6 hydroxymethyl 7 8 dihydropteridine 6 pyrophosphotransferase, EC 2.7.6.3
   ATP + 6-hydroxymethyl dihydropterin → AMP + H+ + 2-Amino-4-hydroxy-6-hydroxymethyl-7-8-dihydropteridinediphosphate  (cytosol_0)
   Genes: Vibrio_splendidus_S51_bc46__testmultiplegenomes.RAST.CDS.425 or Vibrio_splendidus_S51_bc46__testmultiplegenomes.RAST.CDS.2632 or Vibrio_splendidus_S51_bc46__testmultiplegenomes.RAST.CDS.1301

Subsystem: Folate biosynthesis